# Galactose metabolism - Luteolibacter ambystomatis
KEGG pathway lamb00052
Organism: Luteolibacter ambystomatis (Prokaryotes > Bacteria > Verrucomicrobiota > Luteolibacter)
Derived from the reference map by orthology, which does not show that the pathway is active here.
Class: Metabolism > Carbohydrate metabolism

UDP-Galf biosynthesis, UDP-Glc => UDP-Galf (module M01004, complete in this genome):
Step 1: UDP-glucose <=> UDP-alpha-D-galactose (R00291, EC 5.1.3.2). Catalysed by UDP-glucose 4-epimerase: galE (KBB96_11050), KBB96_12955.
Step 2: UDP-alpha-D-galactose <=> UDP-alpha-D-galactofuranose (R00505, EC 5.4.99.9). Catalysed by UDP-galactopyranose mutase: glf (KBB96_15425).

Galactose degradation, Leloir pathway, galactose => alpha-D-glucose-1P (module M00632, partly present):
Step 1: D-Galactose <=> alpha-D-Galactose (R10619, EC 5.1.3.3). Catalysed by aldose 1-epimerase: KBB96_00890, KBB96_07775.
Step 2: alpha-D-Galactose => alpha-D-Galactose 1-phosphate. ATP + alpha-D-Galactose <=> ADP + alpha-D-Galactose 1-phosphate (R01092, EC 2.7.1.6). Catalysed by galactokinase: galK (KBB96_00865).
Step 3: alpha-D-Galactose 1-phosphate + UDP-glucose <=> UDP-alpha-D-galactose + D-Glucose 1-phosphate. Reaction R00955. No gene is listed for this step.
Step 4: UDP-alpha-D-galactose <=> UDP-glucose. Reaction R00291 (galE, KBB96_12955), as in step 1 of module M01004.

Further reactions:
- D-Tagatose 6-phosphate <=> D-Tagatose 1,6-bisphosphate. D-Tagatose 6-phosphate + ATP <=> D-Tagatose 1,6-bisphosphate + ADP (R03236, EC 2.7.1.11). Catalysed by 6-phosphofructokinase 1: KBB96_16405; ATP-dependent phosphofructokinase / diphosphate-dependent phosphofructokinase: KBB96_03530.
- D-Tagatose 6-phosphate <=> D-Tagatose 1,6-bisphosphate. CTP + D-Tagatose 6-phosphate <=> CDP + D-Tagatose 1,6-bisphosphate (R03237, EC 2.7.1.11). Catalysed by 6-phosphofructokinase 1: KBB96_16405.
- D-Tagatose 6-phosphate <=> D-Tagatose 1,6-bisphosphate. UTP + D-Tagatose 6-phosphate <=> UDP + D-Tagatose 1,6-bisphosphate (R03238, EC 2.7.1.11). Catalysed by 6-phosphofructokinase 1: KBB96_16405.
- D-Tagatose 6-phosphate <=> D-Tagatose 1,6-bisphosphate. ITP + D-Tagatose 6-phosphate <=> IDP + D-Tagatose 1,6-bisphosphate (R03239, EC 2.7.1.11). Catalysed by 6-phosphofructokinase 1: KBB96_16405.
- Lactose => alpha-D-Glucose + D-Galactose. Lactose + H2O <=> alpha-D-Glucose + D-Galactose (R01678, EC 3.2.1.23). Catalysed by beta-galactosidase: KBB96_00870, KBB96_01815, KBB96_19350.
- alpha-D-Glucose <=> alpha-D-Glucose 6-phosphate. ATP + alpha-D-Glucose <=> ADP + alpha-D-Glucose 6-phosphate (R01786, EC 2.7.1.2). Catalysed by glucokinase: KBB96_17805.
- Galactan => D-Galactose. Galactan + H2O <=> D-Galactose + Galactan (R01105, EC 3.2.1.23). Catalysed by beta-galactosidase: KBB96_00870, KBB96_01815, KBB96_19350; beta-galactosidase: KBB96_02445, KBB96_03550.
- alpha-D-Galactosyl-(1->3)-1D-myo-inositol <=> D-Galactose + myo-Inositol. alpha-D-Galactosyl-(1->3)-1D-myo-inositol + H2O <=> myo-Inositol + D-Galactose (R01194, EC 3.2.1.22). Catalysed by alpha-galactosidase: KBB96_04420, KBB96_11095, KBB96_16030, KBB96_16740.
- Raffinose => Sucrose. Raffinose + H2O <=> D-Galactose + Sucrose (R01103, EC 3.2.1.22). Catalysed by alpha-galactosidase: KBB96_04420, KBB96_11095, KBB96_16030, KBB96_16740.
- Sucrose => D-Glucose + D-Fructose. Sucrose + H2O <=> D-Fructose + D-Glucose (R00801, EC 3.2.1.20). Catalysed by alpha-glucosidase: KBB96_04825, KBB96_11600, KBB96_11605, KBB96_15705, KBB96_19940.
- Melibiose => D-Galactose + D-Glucose. Melibiose + H2O <=> D-Galactose + D-Glucose (R01101, EC 3.2.1.22). Catalysed by alpha-galactosidase: KBB96_04420, KBB96_11095, KBB96_16030, KBB96_16740.
- Stachyose => D-Galactose + Raffinose. Stachyose + H2O <=> Raffinose + D-Galactose (R03634, EC 3.2.1.22). Catalysed by alpha-galactosidase: KBB96_04420, KBB96_11095, KBB96_16030, KBB96_16740.
- D-Gal alpha 1->6D-Gal alpha 1->6D-Glucose => Melibiose + D-Galactose. D-Gal alpha 1->6D-Gal alpha 1->6D-Glucose + H2O <=> D-Galactose + Melibiose (R05549, EC 3.2.1.22). Catalysed by alpha-galactosidase: KBB96_04420, KBB96_11095, KBB96_16030, KBB96_16740.
- D-Glucose 1-phosphate <=> UDP-glucose. UTP + D-Glucose 1-phosphate <=> Diphosphate + UDP-glucose (R00289, EC 2.7.7.9). Catalysed by UTP--glucose-1-phosphate uridylyltransferase: KBB96_06385.
- D-Glucose 1-phosphate <=> alpha-D-Glucose 6-phosphate (R00959, EC 5.4.2.2). Catalysed by phosphoglucomutase: KBB96_05465.
- 3-beta-D-Galactosyl-sn-glycerol <=> Glycerol + D-Galactose. 3-beta-D-Galactosyl-sn-glycerol + H2O <=> D-Galactose + Glycerol (R01104, EC 3.2.1.22). Catalysed by alpha-galactosidase: KBB96_04420, KBB96_11095, KBB96_16030, KBB96_16740.
- Epimelibiose <=> D-Mannose + D-Galactose. Epimelibiose + H2O <=> D-Mannose + D-Galactose (R01329, EC 3.2.1.22). Catalysed by alpha-galactosidase: KBB96_04420, KBB96_11095, KBB96_16030, KBB96_16740.
- Melibiitol <=> D-Sorbitol + D-Galactose. Melibiitol + H2O <=> D-Sorbitol + D-Galactose (R02926, EC 3.2.1.22). Catalysed by alpha-galactosidase: KBB96_04420, KBB96_11095, KBB96_16030, KBB96_16740.

Modules complete in this genome:
- UDP-Galf biosynthesis, UDP-Glc => UDP-Galf (M01004)
